Acetyl-CoA biosynthesis in Priestia veravalensis

Class: Metabolic intermediate biosynthesis. Proteins placed by automatic annotation (unreviewed entries).

Sub-pathway: acetyl-CoA from acetate
Step 1 of 2: acetate kinase (EC 2.7.2.1). Genes: ackA (AS180_18910, A0A0V8JH76)
  acetate + ATP = acetyl phosphate + ADP [RHEA:11352]
